(S)-allantoin degradation in Nocardia otitidiscaviarum

Class: Nitrogen metabolism. Proteins placed by automatic annotation (unreviewed entries).

Sub-pathway: (S)-ureidoglycolate from allantoate (aminidohydrolase route)
Step 1 of 1: allantoicase (EC 3.5.3.4). Genes: alc (NCTC1934_04050, A0A378YS63), alc (NCTC1934_03878, A0A378YSU4)
  allantoate + H2O = (S)-ureidoglycolate + urea [RHEA:11016]
